LPS lipid A biosynthesis in Rhodococcus pyridinivorans

Class: Bacterial outer membrane biogenesis. Proteins placed by automatic annotation (unreviewed entries).

Member: UDP-N-acetylglucosamine diphosphorylase (EC 2.7.7.23); glucosamine-1-phosphate N-acetyltransferase (EC 2.3.1.157). Genes: glmU (INP59_05510, A0A7T7RPK6)
  N-acetyl-alpha-D-glucosamine 1-phosphate + UTP + H(+) = UDP-N-acetyl-alpha-D-glucosamine + diphosphate [RHEA:13509]
  alpha-D-glucosamine 1-phosphate + acetyl-CoA = N-acetyl-alpha-D-glucosamine 1-phosphate + CoA + H(+) [RHEA:13725]
